IRAK1 recruits IKK complex upon TLR7/8 or 9 stimulation

Organism: Canis familiaris
Source: Reactome R-CFA-975144

Inferred computationally, by protein orthology, from the curated human pathway; names of forms and residue numbers follow that pathway's proteins.

Evidence (PubMed): 14661019, 12856330, 15695821, 18347055, 16477006, 18276832, 15767370, 14625308

Part of: TRAF6 mediated induction of NFkB and MAP kinases upon TLR7/8 or 9 activation

Steps in order:

Reaction 1: Pellino binds hp-IRAK1:TRAF6 upon TLR7/8 or 9 activation
Inputs: TRAF6:hp-IRAK1 [endosome membrane] + p-Pellino-1,2,(3) [cytosol]
Outputs: p-Pellino:hp-IRAK1:TRAF6 [endosome membrane]
Where:
  TRAF6:hp-IRAK1 = complex of phospho-IRAK1 {O-phospho-L-threonine at 387, O-phospho-L-serine at 376, O-phospho-L-threonine at 209, 2 x O-phospho-L-serine, O-phospho-L-threonine}, TRAF6
  p-Pellino-1,2,(3) = any of p-PELI1, p-PELI2, p-PELI3
  p-PELI1: with phosphorylated residue
  p-PELI2: with phosphorylated residue
  p-PELI3: with phosphorylated residue
  p-Pellino:hp-IRAK1:TRAF6 = complex of TRAF6:hp-IRAK1, p-Pellino-1,2,(3)
Evidence (PubMed): 12860405, 12496252, 16884718, 17997719, 18326498, 19022706, 17675297, 15917247
Followed by: step 2

Reaction 2: IRAK1 phosphorylates Pellino upon TLR7/8 or 9 activation
Inputs: p-Pellino:hp-IRAK1:TRAF6 [endosome membrane] + ATP [cytosol]
Outputs: p-Pellino:hp-IRAK1:TRAF6 [endosome membrane] + ADP [cytosol]
Enzyme or catalyst: p-Pellino:hp-IRAK1:TRAF6 [endosome membrane], protein kinase activity (active unit: phospho-IRAK1 {O-phospho-L-threonine at 387, O-phospho-L-serine at 376, O-phospho-L-threonine at 209, 2 x O-phospho-L-serine, O-phospho-L-threonine})
Evidence (PubMed): 17997719, 17675297, 19264966
Followed by: step 3

Reaction 3: Pellino ubiquitinates hp-IRAK1 upon TLR7/8 or 9 activation
Inputs: UBE2N:UBE2V1 [cytosol] + K63polyUb [cytosol] + p-Pellino:hp-IRAK1:TRAF6 [endosome membrane]
Outputs: UBE2N:UBE2V1 [cytosol] + K63-linked poly-Ub-p-3S,3T-IRAK1:TRAF6 [endosome membrane] + p-Pellino-1,2,(3) [cytosol]
Enzyme or catalyst: p-Pellino:hp-IRAK1:TRAF6 [endosome membrane], ubiquitin-ubiquitin ligase activity (active unit: p-Pellino-1,2,(3))
Where:
  UBE2N:UBE2V1 = complex of Homologues of UBE2N, UBE2V1
  Homologues of UBE2N = any of UBE2N (LOC119877539), A0A8I3PGB2
  K63-linked poly-Ub-p-3S,3T-IRAK1:TRAF6 = complex of phospho-IRAK1 {O-phospho-L-threonine at 209, O-phospho-L-serine at 376, O-phospho-L-threonine at 387, O-phospho-L-threonine, 2 x O-phospho-L-serine, ubiquitinylated lysine at 134, ubiquitinylated lysine at 180}, TRAF6
Evidence (PubMed): 17997719, 16884718, 18326498, 18180283, 19022706, 17675297, 18347055
Followed by: step 4

Reaction 4: NEMO subunit of IKK complex binds to activated IRAK1 upon stimulation of TLR7/8 or 9
Inputs: CHUK:IKBKB:IKBKG [cytosol] + K63-linked poly-Ub-p-3S,3T-IRAK1:TRAF6 [endosome membrane]
Outputs: TRAF6:K63-linked polyUb p-IRAK1:IKK complex [endosome membrane]
Where:
  CHUK:IKBKB:IKBKG = complex of IKBKG, CHUK, IKBKB
  TRAF6:K63-linked polyUb p-IRAK1:IKK complex = complex of CHUK:IKBKB:IKBKG, K63-linked poly-Ub-p-3S,3T-IRAK1:TRAF6
Evidence (PubMed): 16547522, 18180283, 19022706, 18347055, 16603398

Participating genes (11): A0A8I3PGB2, CHUK, IKBKB, IKBKG, IRAK1, LOC119877539, PELI1, PELI2, PELI3, TRAF6, UBE2V1